One subsystem of AGORA2 Proteus vulgaris CSUR P1867, a genome-scale metabolic model of Proteus vulgaris CSUR P1867, version 2.01: 4 reactions and 6 genes.
Reactions are grouped by the subsystem they have in other AGORA2 strains.

1. (S)-3-Hydroxybutanoyl-coa[c] 3-epimerase, EC 5.1.2.3
   (S)-3-hydroxybutanoyl-CoA(4-) <=> (R)-3-hydroxybutanoyl-CoA(4-)  (cytoplasm)
   Genes: Proteus_vulgaris_CSUR_P1867__.RAST.CDS.998 or Proteus_vulgaris_CSUR_P1867__.RAST.CDS.2729

2. acetolactate decarboxylase, EC 4.1.1.5
   (S)-2-Acetolactate + H+ => (R)-Acetoin + CO2  (cytoplasm)
   Genes: Proteus_vulgaris_CSUR_P1867__.RAST.CDS.2134

3. acyl-CoA dehydrogenase (butanoyl-CoA), EC 1.3.8.1
   crotonoyl-CoA(4-) + H+ + NADH <=> Butanoyl-CoA + NAD+  (cytoplasm)
   Genes: Proteus_vulgaris_CSUR_P1867__.RAST.CDS.1426 or Proteus_vulgaris_CSUR_P1867__.RAST.CDS.2602

4. succinate-semialdehyde dehydrogenase (NAD), reversible, EC 1.2.1.16, 1.2.1.24
   H2O + NAD+ + Succinic semialdehyde <=> 2 H+ + NADH + Succinate  (cytoplasm)
   Genes: Proteus_vulgaris_CSUR_P1867__.RAST.CDS.1130

Subsystem: Butanoate metabolism